Organism: Bartonella rochalimae ATCC BAA-1498. Proteins placed by automatic annotation (unreviewed entries).

Sub-pathway: lipid IV(A) from (3R)-3-hydroxytetradecanoyl-[acyl-carrier-protein] and UDP-N-acetyl-alpha-D-glucosamine
Step 1 of 6: acyl-[acyl-carrier-protein]--UDP-N-acetylglucosamine O-acyltransferase (EC 2.3.1.129). Genes: lpxA (O99_00360, E6YM60)
  a (3R)-hydroxyacyl-[ACP] + UDP-N-acetyl-alpha-D-glucosamine = a UDP-3-O-[(3R)-3-hydroxyacyl]-N-acetyl-alpha-D-glucosamine + holo-[ACP] [RHEA:67812]
Step 2 of 6: UDP-3-O-acyl-N-acetylglucosamine deacetylase (EC 3.5.1.108). Genes: lpxC (O99_00499, E6YMM0)
  a UDP-3-O-[(3R)-3-hydroxyacyl]-N-acetyl-alpha-D-glucosamine + H2O = a UDP-3-O-[(3R)-3-hydroxyacyl]-alpha-D-glucosamine + acetate [RHEA:67816]
Step 6 of 6: tetraacyldisaccharide 4'-kinase (EC 2.7.1.130). Genes: lpxK (O99_00120, E6YK78)
  a lipid A disaccharide + ATP = a lipid IVA + ADP + H(+) [RHEA:67840]

Pathway: lipid IV(A) biosynthesis (glycolipid biosynthesis) in Bartonella rochalimae ATCC BAA-1498.
